MapMan bin: Cellular respiration > oxidative phosphorylation > NADH dehydrogenase complex > module N (electron input) > component NQO1/51kDa
Species: Zea mays
Database: MapMan bin assignment (MapMan store resource 537)
Identifier: 2.4.1.1.1
Parent bin: Cellular respiration > oxidative phosphorylation > NADH dehydrogenase complex > module N (electron input)

Genes assigned to this bin (2):
- LOC100273176 (uncharacterized LOC100273176)
- LOC100282384 (NADH-ubiquinone oxidoreductase 51 kDa subunit)
